Organism: Candidatus Viridilinea mediisalina. Proteins placed by automatic annotation (unreviewed entries).

Member: tRNA-guanosine(34) preQ1 transglycosylase (EC 2.4.2.29). Genes: tgt (CJ255_03745, A0A2A6RNC8)
  7-aminomethyl-7-carbaguanine + guanosine(34) in tRNA = 7-aminomethyl-7-carbaguanosine(34) in tRNA + guanine [RHEA:24104]

Pathway: tRNA-queuosine biosynthesis (trna modification) in Candidatus Viridilinea mediisalina.
